Pathway: Protein processing in endoplasmic reticulum - Aedes aegypti (yellow fever mosquito)
KEGG pathway aag04141
Organism: Aedes aegypti (yellow fever mosquito) (Eukaryotes > Animals > Insects > Diptera)
Derived from the reference map by orthology, which does not show that the pathway is active here.
Class: Genetic Information Processing > Folding, sorting and degradation

[Interactions and regulation (reference wiring, genes placed by orthology)]
* Sec13/Sec31 binds Sec23/Sec24CD/Sec24AB and Sar1.
* 5576862 [PREB] activates Sar1.
* Ero1L activates Pdi group (Pdi, CaBP1, prtp, 110673987 [ERP29], 5579217 [ERP29]).
* 5577227 [BCAP31] binds the complex of SsRbeta group (SsRbeta, Tapdelta, 110680479 [SSR1], 110681123 [SSR1], 23687808 [SSR1], 5569181 [SSR3]) + Sec61beta group (Sec61beta, 5564972 [SEC61A], 5573790 [SEC61A], 5566551 [SEC61G]).
* Svip/5566727 [SVIP] inhibits Gint3/p47/5568802 [UBXN1_4] and Npl4.
* Svip/5566727 [SVIP] binds TER94.
* Gint3/p47/5568802 [UBXN1_4] binds TER94.
* Npl4 binds TER94 and Ufd1-like.
* 5563776 [EIF2AK3] activates eIF2alpha by phosphorylation.
* eIF2alpha activates crc.
* wfs1 inhibits Atf6.
* Ire1 activates Xbp1.
* Ask1/5570419 [MAP3K5] activates 5578019 [MAP2K7].
* 5578019 [MAP2K7] activates bsk/5570856 [JNK].

[Genes]
* 5564972: protein transport protein Sec61 subunit alpha [K10956]
* 5573790: protein transport protein Sec61 subunit alpha [K10956]
* Sec61beta (5579041): protein transport protein Sec61 subunit beta [K09481]
* 5566551: protein transport protein Sec61 subunit gamma [K07342]
* Trp1 (5573492): translocation protein SEC62 [K12275]
* 110681383: translocation protein SEC63 homolog [K09540]
* 5569901: translocation protein SEC63 homolog [K09540]
* 5580330: dolichyl-diphosphooligosaccharide--protein glycosyltransferase subunit 1 [K12666]
* OstDelta (5579328): dolichyl-diphosphooligosaccharide--protein glycosyltransferase subunit 2 [K12667]
* Dad1 (5573948): dolichyl-diphosphooligosaccharide--protein glycosyltransferase subunit DAD1 [K12668]
* 5580056: dolichyl-diphosphooligosaccharide--protein glycosyltransferase 48 kDa subunit [K12670]
* 110676370: dolichyl-diphosphooligosaccharide--protein glycosyltransferase subunit 4 [K00730]
* Stt3A (5564391): dolichyl-diphosphooligosaccharide--protein glycosyltransferase subunit STT3A [K07151; EC 2.4.99.18]
* Stt3B (5576121): dolichyl-diphosphooligosaccharide--protein glycosyltransferase subunit STT3B [K07151; EC 2.4.99.18]
* Ostgamma (5566520): tumor suppressor candidate 3 [K19478]
* 5573938: putative oligosaccharyltransferase complex subunit CG9662 [K26501]
* kud (5576414): transmembrane protein 258 homolog [K26502]
* 5569432: protein KRTCAP2 homolog [K28202]
* GCS1 (5576381): mannosyl-oligosaccharide glucosidase GCS1 [K01228; EC 3.2.1.106]
* 5564865: ribosome-binding protein 1 isoform X2 [K14000]
* Sil1 (5573434): nucleotide exchange factor SIL1 [K14001]
* Grp170 (23687683): hypoxia up-regulated protein 1 [K09486]
* 110678530: heat shock 70 kDa protein cognate 3-like [K09490; EC 5.6.1.10]
* 110680222: heat shock 70 kDa protein cognate 3-like [K09490; EC 5.6.1.10]
* 110680223: heat shock 70 kDa protein cognate 3 [K09490; EC 5.6.1.10]
* 23687769: heat shock 70 kDa protein cognate 3 [K09490; EC 5.6.1.10]
* shv (5572627): dnaJ homolog shv [K09517]
* 5579009: uncharacterized protein F54F2.9 [K09521]
* P58IPK (5566888): dnaJ homolog subfamily C member 3 [K09523]
* Gp93 (5576841): endoplasmin [K09487]
* 110677186: neutral alpha-glucosidase AB-like [K05546; EC 3.2.1.207]
* GCS2alpha (5573557): neutral alpha-glucosidase AB [K05546; EC 3.2.1.207]
* GCS2beta (5576201): glucosidase 2 subunit beta [K08288]
* Cnx99A (5579514): calnexin isoform X4 [K08054]
* 5570509: protein disulfide-isomerase A3 [K08056; EC 5.3.4.1]
* 5567839: calreticulin [K08057]
* alpha-Man-Ia (5578387): mannosyl-oligosaccharide alpha-1,2-mannosidase IA isoform X1 [K01230; EC 3.2.1.113]
* 110681198: endoplasmic reticulum mannosyl-oligosaccharide 1,2-alpha-mannosidase-like [K23741; EC 3.2.1.209]
* alpha-Man-Ib (5567412): endoplasmic reticulum mannosyl-oligosaccharide 1,2-alpha-mannosidase [K23741; EC 3.2.1.209]
* 5573534: vesicular integral-membrane protein VIP36 [K10082]
* ergic53 (5574066): protein ERGIC-53 [K10080]
* 5576862: prolactin regulatory element-binding protein [K14003]
* Sar1 (5572735): GTP-binding protein SAR1 [K07953; EC 3.6.5.-]
* Sec13 (5576003): protein SEC13 homolog [K14004]
* Sec31 (5571126): protein transport protein Sec31A isoform X1 [K14005]
* Sec23 (5569219): protein transport protein Sec23A isoform X2 [K14006]
* Sec24CD (5565782): protein transport protein Sec24C [K14007]
* Sec24AB (5569619): protein transport protein Sec24A [K14007]
* Uggt (5577322): UDP-glucose:glycoprotein glucosyltransferase [K11718; EC 2.4.1.-]
* Edem1 (5566778): ER degradation-enhancing alpha-mannosidase-like protein 2 [K10085]
* Edem2 (5575448): ER degradation-enhancing alpha-mannosidase-like protein 3 [K10086]
* Pdi (5565441): protein disulfide-isomerase [K09580; EC 5.3.4.1]
* CaBP1 (5572836): protein disulfide-isomerase A6 homolog [K09584; EC 5.3.4.1]
* 110673987: protein windbeutel-like [K09586]
* 5579217: protein windbeutel [K09586]
* prtp (5574976): thioredoxin domain-containing protein 5 homolog [K13984; EC 5.3.4.1]
* Ero1L (5573595): ero1-like protein [K10950; EC 1.8.4.-]
* 5569771: endoplasmic reticulum lectin 1 isoform X1 [K14008]
* 110680479: translocon-associated protein subunit alpha-like [K13249]
* 110681123: LOW QUALITY PROTEIN: translocon-associated protein subunit alpha-like [K13249]
* 23687808: translocon-associated protein subunit alpha [K13249]
* SsRbeta (5572748): translocon-associated protein subunit beta [K13250]
* 5569181: translocon-associated protein subunit gamma [K13251]
* Tapdelta (5577687): translocon-associated protein subunit delta [K04571]
* 5577227: B-cell receptor-associated protein 31 isoform X4 [K14009]
* TRAM (5577777): translocating chain-associated membrane protein 1 [K14010]
* Der-1 (5568945): derlin-1 [K11519]
* Der-2 (5570619): derlin-2 [K13989]
* 5568802: UBX domain-containing protein 1 [K24348]
* Gint3 (5578265): UBX domain-containing protein 6 [K14011]
* p47 (5569591): NSFL1 cofactor p47 [K14012]
* Svip (110673990): small VCP/p97-interacting protein [K14014]
* 5566727: small VCP/p97-interacting protein isoform X2 [K14014]
* TER94 (5573545): transitional endoplasmic reticulum ATPase TER94 [K13525]
* Npl4 (5567399): nuclear protein localization protein 4 homolog isoform X1 [K14015]
* Ufd1-like (5571413): ubiquitin fusion degradation protein 1 homolog isoform X1 [K14016]
* 110674148: heat shock protein 70 A1 [K03283]
* 110674150: heat shock protein 70 A1-like [K03283]
* 110674151: heat shock protein 70 A1-like [K03283]
* 110674152: heat shock protein 70 A1-like [K03283]
* 110674153: heat shock protein 70 A1-like [K03283]
* 110676139: heat shock 70 kDa protein cognate 4-like [K03283]
* 110678734: heat shock 70 kDa protein cognate 4 [K03283]
* Hsc70-2 (110679299): heat shock 70 kDa protein cognate 2 [K03283]
* 110681562: heat shock protein 70 A1-like [K03283]
* Droj2 (5566087): dnaJ homolog subfamily A member 1 isoform X1 [K09502]
* 5568488: dnaJ protein homolog 1 [K09507]
* 5577456: dnaJ homolog subfamily B member 12 [K09518]
* 5578027: dnaJ homolog subfamily B member 14 [K09518]
* Csp (5571262): dnaJ homolog subfamily C member 5 homolog isoform X6 [K09525]
* 5565405: heat shock protein 83 [K04079]
* 5575238: heat shock protein 83 [K04079]
* Hsc70Cb (23687735): heat shock 70 kDa protein 4 isoform X1 [K09485]
* 5567889: BAG family molecular chaperone regulator 2 isoform X1 [K09556]
* 5572448: hsp70-binding protein 1 isoform X2 [K09562]
* 5573683: heat shock protein 23 [K09541]
* 110676042: protein lethal(2)essential for life-like [K09542]
* 5573684: protein lethal(2)essential for life [K09542]
* 5573687: protein lethal(2)essential for life [K09542]
* 5573688: protein lethal(2)essential for life [K09542]
* 5577704: protein lethal(2)essential for life [K09542]
* 5577707: protein lethal(2)essential for life [K09542]
* 5577709: protein lethal(2)essential for life [K09542]
* 5577710: protein lethal(2)essential for life [K09542]
* 5577711: protein lethal(2)essential for life [K09542]
* 5577712: protein lethal(2)essential for life [K09542]
* 5577713: protein lethal(2)essential for life [K09542]
* 5577714: protein lethal(2)essential for life [K09542]
* 5577715: protein lethal(2)essential for life [K09542]
* 5577716: protein lethal(2)essential for life [K09542]
* l(2)efl (5577717): protein lethal(2)essential for life [K09542]
* 110681270: ubiquitin thioesterase OTU1-like [K13719; EC 3.1.2.-]
* Yod1 (5579053): ubiquitin thioesterase OTU1 [K13719; EC 3.1.2.-]
* Plap (5568234): phospholipase A-2-activating protein [K14018]
* Rad23 (5573407): UV excision repair protein RAD23 homolog B [K10839]
* Ubqn (5568862): ubiquilin-1 [K04523]
* Pngl (5564537): peptide-N(4)-(N-acetyl-beta- glucosaminyl)asparagine amidase [K01456; EC 3.5.1.52]
* Ube4B (5568500): ubiquitin conjugation factor E4 B [K10597; EC 2.3.2.27]
* 5563776: eukaryotic translation initiation factor 2-alpha kinase [K08860; EC 2.7.11.1]
* eIF2alpha (5578388): eukaryotic translation initiation factor 2 subunit 1 [K03237]
* crc (5576642): activating transcription factor of chaperone isoform X1 [K04374]
* Atf6 (5578356): cyclic AMP-dependent transcription factor ATF-6 alpha [K09054]
* wfs1 (5569230): wolframin [K14020]
* 5578190: membrane-bound transcription factor site-1 protease isoform X1 [K08653; EC 3.4.21.112]
* S2P (5580236): membrane-bound transcription factor site-2 protease [K07765; EC 3.4.24.85]
* Xbp1 (5566687): LOW QUALITY PROTEIN: uncharacterized protein LOC5566687 [K09027]
* Ire1 (5574668): serine/threonine-protein kinase/endoribonuclease IRE1 [K08852; EC 2.7.11.1, 3.1.26.-]
* Ask1 (110681039): mitogen-activated protein kinase kinase kinase 15 isoform X1 [K04426; EC 2.7.11.25]
* 5570419: mitogen-activated protein kinase kinase kinase 15 isoform X1 [K04426; EC 2.7.11.25]
* 5578019: dual specificity mitogen-activated protein kinase kinase hemipterous isoform X1 [K04431; EC 2.7.12.2]
* 5570856: stress-activated protein kinase JNK [K04440; EC 2.7.11.24]
* bsk (5570857): stress-activated protein kinase JNK isoform X1 [K04440; EC 2.7.11.24]
* 5564708: LOW QUALITY PROTEIN: E3 ubiquitin-protein ligase MARCH6 [K10661; EC 2.3.2.27]
* 5571867: E3 ubiquitin-protein ligase MARCH6 [K10661; EC 2.3.2.27]
* 5574000: ubiquitin-conjugating enzyme E2 J2 [K04554; EC 2.3.2.23]
* Ube2g1 (5573885): ubiquitin-conjugating enzyme E2 G1 isoform X1 [K10575; EC 2.3.2.23]
* Ubc7 (5569672): ubiquitin-conjugating enzyme E2 G2 [K04555; EC 2.3.2.23]
* sip3 (5565265): E3 ubiquitin-protein ligase HRD1 [K10601; EC 2.3.2.27]
* 5568127: E3 ubiquitin-protein ligase RNF185 [K10666; EC 2.3.2.27]
* Hrd3 (5570771): protein sel-1 homolog 1 [K14026]
* 5567142: E3 ubiquitin-protein ligase AMFR isoform X1 [K10636; EC 2.3.2.36]
* STUB1 (5580255): E3 ubiquitin-protein ligase CHIP [K09561; EC 2.3.2.27]
* eff (5577061): ubiquitin-conjugating enzyme E2-17 kDa [K06689; EC 2.3.2.23]
* park (5564457): E3 ubiquitin-protein ligase parkin [K04556; EC 2.3.2.31]
* Roc1a (5565270): RING-box protein 1A isoform X2 [K03868; EC 2.3.2.32]
* Cul1 (5578149): cullin-1 [K03347]
* SkpA (5571571): S-phase kinase-associated protein 1 [K03094]
